# Ribosome - Lentilactobacillus terminaliae
KEGG pathway ltm03010
Organism: Lentilactobacillus terminaliae (Prokaryotes > Bacteria > Bacilli > Lentilactobacillus)
Genes are placed on KEGG's reference pathway by orthology. The organism may not use every step.
Only part of this genome's gene assignments is listed here.
Class: Genetic Information Processing > Translation

Genes
* rplA (O0236_003715): large subunit ribosomal protein L1 [K02863]
* rplJ (O0236_003720): large subunit ribosomal protein L10 [K02864]
* rplK (O0236_003710): large subunit ribosomal protein L11 [K02867]
* rplN (O0236_002670): large subunit ribosomal protein L14 [K02874]
* rplO (O0236_002715): large subunit ribosomal protein L15 [K02876]
* rplP (O0236_002655): large subunit ribosomal protein L16 [K02878]
* rplQ (O0236_002755): large subunit ribosomal protein L17 [K02879]
* rplR (O0236_002700): large subunit ribosomal protein L18 [K02881]
* rplT (O0236_004700): large subunit ribosomal protein L20 [K02887]
* rplU (O0236_005015): large subunit ribosomal protein L21 [K02888]
* rplV (O0236_002645): large subunit ribosomal protein L22 [K02890]
* rplW (O0236_002630): large subunit ribosomal protein L23 [K02892]
* rplX (O0236_002675): large subunit ribosomal protein L24 [K02895]
* rpmA (O0236_005025): large subunit ribosomal protein L27 [K02899]
* rpmB (O0236_005140): large subunit ribosomal protein L28 [K02902]
* rpmC (O0236_002660): large subunit ribosomal protein L29 [K02904]
* rplC (O0236_002620): large subunit ribosomal protein L3 [K02906]
* rpmD (O0236_002710): large subunit ribosomal protein L30 [K02907]
* rpmF (O0236_004750): large subunit ribosomal protein L32 [K02911]
* rpmG (O0236_003690): large subunit ribosomal protein L33 [K02913]
* rpmG (O0236_004835): large subunit ribosomal protein L33 [K02913]
* rpmH (O0236_000325): large subunit ribosomal protein L34 [K02914]
* rpmI (O0236_004695): large subunit ribosomal protein L35 [K02916]
* rpmJ (O0236_002735): large subunit ribosomal protein L36 [K02919]
* rplE (O0236_002680): large subunit ribosomal protein L5 [K02931]
* rplL (O0236_003725): large subunit ribosomal protein L7/L12 [K02935]
* rplI (O0236_000380): large subunit ribosomal protein L9 [K02939]
* rpsA (O0236_005530): small subunit ribosomal protein S1 [K02945]
* rpsK (O0236_002745): small subunit ribosomal protein S11 [K02948]
* rpsL (O0236_002600): small subunit ribosomal protein S12 [K02950]
* rpsM (O0236_002740): small subunit ribosomal protein S13 [K02952]
* rpsO (O0236_007765): small subunit ribosomal protein S15 [K02956]
* rpsP (O0236_005195): small subunit ribosomal protein S16 [K02959]
* rpsQ (O0236_002665): small subunit ribosomal protein S17 [K02961]
* rpsR (O0236_000370): small subunit ribosomal protein S18 [K02963]
* rpsS (O0236_002640): small subunit ribosomal protein S19 [K02965]
* rpsB (O0236_005870): small subunit ribosomal protein S2 [K02967]
* rpsU (O0236_005675): small subunit ribosomal protein S21 [K02970]
* rpsC (O0236_002650): small subunit ribosomal protein S3 [K02982]
* rpsD (O0236_006270): small subunit ribosomal protein S4 [K02986]
* rpsE (O0236_002705): small subunit ribosomal protein S5 [K02988]
* rpsF (O0236_000360): small subunit ribosomal protein S6 [K02990]
* rpsG (O0236_002605): small subunit ribosomal protein S7 [K02992]
* rpsH (O0236_002690): small subunit ribosomal protein S8 [K02994]
* rpsI (O0236_002785): small subunit ribosomal protein S9 [K02996]
